Organism: Elaeis guineensis
Source: MapMan bin assignment (PLAZA 5.0)

Genes assigned to this bin (1):
- p5.00_sc00005_p0197

MapMan bin: Coenzyme metabolism > biotin biosynthesis > bifunctional diaminopelargonic acid (DAPA) aminotransferase and dethiobiotin synthetase
Identifier: 7.6.2
Parent bin: Coenzyme metabolism > biotin biosynthesis
